Organism: Panicum hallii
Source: MapMan bin assignment (PLAZA 5.0)

Genes assigned to this bin (5):
Pahal.1G012300, Pahal.1G315500, Pahal.2G005200, Pahal.7G333700, Pahal.7G334000

MapMan bin: Phytohormone action > signalling peptides > NCRP (non-cysteine-rich-peptide) category > phytosulfokine activity > pythosulfokine peptide receptor (PSKR)
Identifier: 11.10.1.2.2
Parent bin: Phytohormone action > signalling peptides > NCRP (non-cysteine-rich-peptide) category > phytosulfokine activity
